A KEGG organism pathway
Organism: Pandoraea commovens (Prokaryotes > Bacteria > Betaproteobacteria > Pandoraea)
The steps and any description are KEGG's general ones. This genome's genes are matched to them by orthology.

## Interactions and regulation (reference wiring, genes placed by orthology)
- Key: -> activation, -| inhibition, => induced expression, =| repressed expression, --- binding, -+- dissociation, ..> indirect effect, -/- lost interaction, ... state change.
- cheA/NTU39_06235 [cheA] -> NTU39_26405 [cheB] (phosphorylation)
- NTU39_26405 [cheB] -> NTU39_17470 [mcp]/NTU39_24335 [mcp]/NTU39_26420 [mcp] (demethylation, inhibition)
- NTU39_17470 [mcp]/NTU39_24335 [mcp]/NTU39_26420 [mcp] -> cheA/NTU39_06235 [cheA]
- cheD/NTU39_24345 [cheD] -> NTU39_17470 [mcp]/NTU39_24335 [mcp]/NTU39_26420 [mcp]
- NTU39_24340 [cheR]/NTU39_26415 [cheR] -> NTU39_17470 [mcp]/NTU39_24335 [mcp]/NTU39_26420 [mcp] (methylation, inhibition)
- the complex of fliN + fliM + fliG ..> the complex of motA + motB
- Dipeptide -> NTU39_01745 [dppA]/NTU39_17400 [dppA]

## Genes
- NTU39_24340: protein-glutamate O-methyltransferase CheR [K00575; EC 2.1.1.80]
- NTU39_26415: chemotaxis protein CheR [K00575; EC 2.1.1.80]
- fliG (NTU39_26225): flagellar motor switch protein FliG [K02410]
- fliM (NTU39_26255): flagellar motor switch protein FliM [K02416]
- fliN (NTU39_26260): flagellar motor switch protein FliN [K02417]
- motA (NTU39_26465): flagellar motor stator protein MotA [K02556]
- motB (NTU39_26460): flagellar motor protein MotB [K02557]
- NTU39_17470: methyl-accepting chemotaxis protein [K03406]
- NTU39_24335: methyl-accepting chemotaxis protein [K03406]
- NTU39_26420: methyl-accepting chemotaxis protein [K03406]
- NTU39_06235: MCP four helix bundle domain-containing protein [K03407; EC 2.7.13.3]
- cheA (NTU39_26450): chemotaxis protein CheA [K03407; EC 2.7.13.3]
- NTU39_24345: chemotaxis protein CheD [K03411; EC 3.5.1.44]
- cheD (NTU39_26410): chemoreceptor glutamine deamidase CheD [K03411; EC 3.5.1.44]
- NTU39_26405: chemotaxis response regulator protein-glutamate methylesterase [K03412; EC 3.1.1.61, 3.5.1.44]
- cheZ (NTU39_26395): chemotaxis protein CheZ [K03414]
- NTU39_01745: ABC transporter substrate-binding protein [K12368]
- NTU39_17400: ABC transporter substrate-binding protein [K12368]

This pathway is Bacterial chemotaxis - Pandoraea commovens.
KEGG pathway pcom02030
Class: Cellular Processes > Cell motility
